Vesicle trafficking > endocytic trafficking > ESCRT-mediated sorting > ESCRT-I complex
Lotus japonicus, MapMan bin assignment (PLAZA 5.0)

Identifier: 22.4.1.1
Parent bin: Vesicle trafficking > endocytic trafficking > ESCRT-mediated sorting
Child terms with annotated genes: Vesicle trafficking > endocytic trafficking > ESCRT-mediated sorting > ESCRT-I complex > component VPS23 (1); Vesicle trafficking > endocytic trafficking > ESCRT-mediated sorting > ESCRT-I complex > component VPS28 (1); Vesicle trafficking > endocytic trafficking > ESCRT-mediated sorting > ESCRT-I complex > component VPS37 (1); Vesicle trafficking > endocytic trafficking > ESCRT-mediated sorting > ESCRT-I complex > auxiliary VPS23-interacting component SH3P2 (2)

Vesicle trafficking > endocytic trafficking > ESCRT-mediated sorting > ESCRT-I complex > component VPS23 (1):
- Lj3g0010233

Vesicle trafficking > endocytic trafficking > ESCRT-mediated sorting > ESCRT-I complex > component VPS28 (1):
- Lj4g0020511

Vesicle trafficking > endocytic trafficking > ESCRT-mediated sorting > ESCRT-I complex > component VPS37 (1):
- Lj1g0027813

Vesicle trafficking > endocytic trafficking > ESCRT-mediated sorting > ESCRT-I complex > auxiliary VPS23-interacting component SH3P2 (2):
Lj3g0023167, Lj1g0027647
